MapMan bin: RNA processing > RNA modification > mRNA methylation > N6-methyladenosine methylation reading
Species: Physcomitrium patens
Database: MapMan bin assignment (PLAZA 5.0)
Identifier: 16.5.8.2
Parent bin: RNA processing > RNA modification > mRNA methylation
Child terms with annotated genes: RNA processing > RNA modification > mRNA methylation > N6-methyladenosine methylation reading > methylation reader (ECT) (2)

RNA processing > RNA modification > mRNA methylation > N6-methyladenosine methylation reading > methylation reader (ECT) (2):
- LOC112280274 (YTH domain-containing protein ECT2)
- LOC112287242 (YTH domain-containing protein ECT4)
